Organism: Lonicera japonica
Source: MapMan bin assignment (PLAZA 5.0)

Genes assigned to this bin (2):
- Lj7C275T3
- Lj7C271T2

MapMan bin: Photosynthesis > photorespiration > glycine decarboxylase complex > glycine dehydrogenase component P-protein
Identifier: 1.3.4.1
Parent bin: Photosynthesis > photorespiration > glycine decarboxylase complex
